L-methionine biosynthesis via salvage pathway in Mizuhopecten yessoensis

Class: Amino-acid biosynthesis. Proteins placed by automatic annotation (unreviewed entries).

Sub-pathway: L-methionine from S-methyl-5-thio-alpha-D-ribose 1-phosphate
Step 1 of 6: S-methyl-5-thioribose-1-phosphate isomerase (EC 5.3.1.23). Genes: KP79_PYT08550 (A0A210PEH8)
  5-(methylsulfanyl)-alpha-D-ribose 1-phosphate = 5-(methylsulfanyl)-D-ribulose 1-phosphate [RHEA:19989]
Step 2 of 6: methylthioribulose 1-phosphate dehydratase (EC 4.2.1.109). Genes: KP79_PYT21148 (A0A210Q5L6)
  5-(methylsulfanyl)-D-ribulose 1-phosphate = 5-methylsulfanyl-2,3-dioxopentyl phosphate + H2O [RHEA:15549]
Step 5 of 6: acireductone dioxygenase (Fe(2+)-requiring) (EC 1.13.11.54); acireductone dioxygenase (Ni(2+)-requiring) (EC 1.13.11.53). Genes: KP79_PYT23353 (A0A210QKL6)
  1,2-dihydroxy-5-(methylsulfanyl)pent-1-en-3-one + O2 = 4-methylsulfanyl-2-oxobutanoate + formate + 2 H(+) [RHEA:24504]
  1,2-dihydroxy-5-(methylsulfanyl)pent-1-en-3-one + O2 = 3-(methylsulfanyl)propanoate + CO + formate + 2 H(+) [RHEA:14161]
